L-phenylalanine biosynthesis in Epilithonimonas hungarica

Class: Amino-acid biosynthesis. Proteins placed by automatic annotation (unreviewed entries).

Sub-pathway: phenylpyruvate from prephenate
Step 1 of 1: prephenate dehydratase (EC 4.2.1.51); chorismate mutase (EC 5.4.99.5). Genes: SAMN05421825_1591 (A0A1G7LT00)
  prephenate + H(+) = 3-phenylpyruvate + CO2 + H2O [RHEA:21648]
  chorismate = prephenate [RHEA:13897]
